One subsystem of EMBL GEMs Actinokineospora terrae DSM 44260, a genome-scale metabolic model of Actinokineospora terrae DSM 44260: 7 reactions and 8 genes.
The model file names no subsystems; reactions are grouped by the subsystem or pathway that their identifiers have in BiGG, VMH, KEGG or MetaCyc, so a group may be only a fragment of its pathway.

- 4-Hydroxybenzoate + H+ + NADPH + O2 -> H2O + NADP+ + 3,4-Dihydroxybenzoate in the cytosol. 4 hydroxybenzoate NADPHoxygen oxidoreductase  3 hydroxylating (EC 1.14.13.33), encoded by WP_092774544.1.
- O2 + 3,4-Dihydroxybenzoate -> 2 H+ + Cis,cis-Butadiene-1,2,4-tricarboxylate in the cytosol. Protocatechuate 3 4 dioxygenase (EC 1.13.11.3), encoded by WP_092774546.1 and WP_092774926.1.
- H+ + Cis,cis-Butadiene-1,2,4-tricarboxylate -> 4-Carboxymuconolactone in the cytosol. MUCCY kt (EC 5.5.1.2), encoded by WP_092774443.1.
- H+ + 4-Carboxymuconolactone -> CO2 + 5-Oxo-4,5-dihydrofuran-2-acetate in the cytosol. 4CMLCL kt (EC 4.1.1.44), encoded by WP_092775047.1.
- H2O + 5-Oxo-4,5-dihydrofuran-2-acetate -> H+ + 3-Oxoadipate in the cytosol. 3-oxoadipate enol-lactone hydrolase (EC 3.1.1.24), encoded by WP_092774545.1 or WP_092779654.1.
- Succinyl-CoA + 3-Oxoadipate -> 3-Oxoadipyl-CoA + Succinate in the cytosol. 3-oxoadipate CoA-transferase (EC 2.8.3.6), no gene assigned.
- 3-Dehydroshikimate -> H2O + 3,4-Dihydroxybenzoate in the cytosol. Dehydroshikimate dehydratase (EC 4.2.1.118), encoded by WP_092775737.1.

Genes: WP_092775047.1, WP_092774544.1, WP_092775737.1, WP_092774443.1, WP_092774545.1, WP_092779654.1, WP_092774546.1, WP_092774926.1

Subsystem: Aromatic Compounds Degradation, B Ketoadipate pathway